# Pinene, camphor and geraniol degradation - Lysinibacillus capsici
KEGG pathway lcap00907
Organism: Lysinibacillus capsici (Prokaryotes > Bacteria > Bacilli > Lysinibacillus)
Derived from the reference map by orthology, which does not show that the pathway is active here.
Class: Metabolism > Metabolism of terpenoids and polyketides

Reactions:
- 3-Hydroxy-3-(4-methylpent-3-en-1-yl)glutaryl-CoA => 7-Methyl-3-oxo-6-octenoyl-CoA. 3-Hydroxy-3-(4-methylpent-3-en-1-yl)glutaryl-CoA <=> 7-Methyl-3-oxo-6-octenoyl-CoA + Acetate (R08090, EC 4.1.3.4). Catalysed by hydroxymethylglutaryl-CoA lyase: ICJ70_05435, ICJ70_22280.
- 7-Methyl-3-oxo-6-octenoyl-CoA => 5-Methylhex-4-enoyl-CoA. 7-Methyl-3-oxo-6-octenoyl-CoA + CoA <=> 5-Methylhex-4-enoyl-CoA + Acetyl-CoA (R08091, EC 2.3.1.16). Catalysed by acetyl-CoA acyltransferase: ICJ70_05665, ICJ70_17340.
- 5-Methyl-3-oxo-4-hexenoyl-CoA => 3-Methylcrotonyl-CoA. 5-Methyl-3-oxo-4-hexenoyl-CoA + CoA <=> 3-Methylcrotonyl-CoA + Acetyl-CoA (R08095, EC 2.3.1.16). Catalysed by acetyl-CoA acyltransferase: ICJ70_05665, ICJ70_17340.
